RNA polymerase - Natator depressus (flatback sea turtle)
KEGG pathway nds03020
Organism: Natator depressus (flatback sea turtle) (Eukaryotes > Animals > Reptiles > Testudines)
Derived from the reference map by orthology, which does not show that the pathway is active here.
Only part of this genome's gene assignments is listed here.
Class: Genetic Information Processing > Transcription

Genes:
  POLR1A (141986858): DNA-directed RNA polymerase I subunit RPA1 [K02999; EC 2.7.7.6]
  POLR1H (141998562): DNA-directed RNA polymerase I subunit RPA12 [K03000]
  POLR1B (141985561): DNA-directed RNA polymerase I subunit RPA2 [K03002; EC 2.7.7.6]
  POLR1F (141981712): DNA-directed RNA polymerase I subunit RPA43 [K03004]
  POLR1E (141987799): DNA-directed RNA polymerase I subunit RPA49 [K03005]
  141979005: LOW QUALITY PROTEIN: DNA-directed RNA polymerase II subunit RPB1-like [K03006; EC 2.7.7.6]
  141976597: DNA-directed RNA polymerases I, II, and III subunit RPABC5 [K03007]
  POLR2L (141988812): DNA-directed RNA polymerases I, II, and III subunit RPABC5 [K03007]
  POLR2J (142000372): DNA-directed RNA polymerase II subunit RPB11 [K03008]
  POLR2K (141981311): DNA-directed RNA polymerases I, II, and III subunit RPABC4 [K03009]
  POLR2B (141986127): DNA-directed RNA polymerase II subunit RPB2 [K03010; EC 2.7.7.6]
  POLR2C (141996472): DNA-directed RNA polymerase II subunit RPB3 [K03011]
  POLR2D (141993465): DNA-directed RNA polymerase II subunit RPB4 [K03012]
  POLR2E (141977635): DNA-directed RNA polymerases I, II, and III subunit RPABC1 [K03013]
  POLR2F (141979585): DNA-directed RNA polymerases I, II, and III subunit RPABC2 [K03014]
  POLR2G (141991495): DNA-directed RNA polymerase II subunit RPB7 [K03015]
  POLR2H (141993359): DNA-directed RNA polymerases I, II, and III subunit RPABC3 [K03016]
  POLR3A (141990883): DNA-directed RNA polymerase III subunit RPC1 [K03018; EC 2.7.7.6]
  POLR3K (141994976): DNA-directed RNA polymerase III subunit RPC11 [K03019]
  141994158: DNA-directed RNA polymerases I and III subunit RPAC2 [K03020]
  POLR3B (141978757): DNA-directed RNA polymerase III subunit RPC2 [K03021; EC 2.7.7.6]
  POLR3H (141980458): DNA-directed RNA polymerase III subunit RPC8 [K03022]
  POLR3F (141985514): DNA-directed RNA polymerase III subunit RPC6 [K03025]
  POLR1C (141985174): DNA-directed RNA polymerases I and III subunit RPAC1 [K03027]
  POLR3E (141994860): DNA-directed RNA polymerase III subunit RPC5 [K14721]
  CRCP (142000389): DNA-directed RNA polymerase III subunit RPC9 [K25304]
